A KEGG organism pathway
Organism: Ochotona curzoniae (black-lipped pika) (Eukaryotes > Animals > Mammals > Lagomorpha)
The steps and any description are KEGG's general ones. This genome's genes are matched to them by orthology.

Interactions and regulation (reference wiring, genes placed by orthology)
Key: -> activation, -| inhibition, => induced expression, =| repressed expression, --- binding, -+- dissociation, ..> indirect effect, -/- lost interaction, ... state change.
beta-D-Fructose 2,6-bisphosphate -> PFKP/PFKM/PFKL
beta-D-Fructose 2,6-bisphosphate -| FBP2/FBP1
HNF4A => PCK2/PCK1
LEP -> LEPR
MAP3K7 -> PRKAA1 group (PRKAA1, PRKAA2, PRKAB2, PRKAB1, PRKAG1, PRKAG3, PRKAG2) (phosphorylation)
PRKAA1 group -| ELAVL1
PRKAA1 group -> PFKFB1 group (PFKFB1, PFKFB2, PFKFB3, PFKFB4); EEF2K; PPARGC1A; MLYCD; TSC1 (phosphorylation)
PRKAA1 group -| CRTC2/121166466 [CRTC2]; GYS2/GYS1; LIPE; HMGCR; ACACB; ACACA; MTOR/RPTOR/AKT1S1; TBC1D1; CFTR (phosphorylation)
PRKAA1 group -> CD36 (indirect effect)
PRKAA1 group -| SREBF1 (indirect effect)
CRTC2/121166466 [CRTC2] => PCK2/PCK1; PPARGC1A
EEF2K -| EEF2
ELAVL1 -> CCND1; CCNA2/CCNA1/121166312 [CCNA]
PPARGC1A ... PPARGC1A
PPARGC1A => SLC2A4
TBC1D1 -| RAB2A group (RAB2A, RAB8A, RAB10, RAB11B, RAB14)
RAB2A group -> SLC2A4
SREBF1 => FASN; ACACA
TSC1 -| RHEB
RHEB -> MTOR/RPTOR/AKT1S1
MTOR/RPTOR/AKT1S1 -> RPS6KB2/RPS6KB1; PPARG
MTOR/RPTOR/AKT1S1 -| EIF4EBP1; ULK1
CREB1 group (CREB1, CREB3, CREB3L1, CREB3L3, CREB3L4, CREB3L2, CREB5, 121166463 [CREB3]) --- CRTC2/121166466 [CRTC2]
ADIPOQ -> ADIPOR2/ADIPOR1
ADIPOR2/ADIPOR1 -> Calcium cation (indirect effect)
Calcium cation -> CAMKK2
CAMKK2 -> PRKAA1 group (phosphorylation)
ADRA1A -> PRKAA1 group (indirect effect)
the complex of STRADA/121168096 [STRADB] + CAB39/CAB39L + STK11 -> PRKAA1 group (phosphorylation)
FOXO1/FOXO3/121168039 [FOXO1] ... FOXO1/FOXO3/121168039 [FOXO1]
CIDEA -| PRKAA1 group
Malonyl-CoA -| CPT1A group (CPT1A, CPT1B, CPT1C, 121150174 [CPT1A])
IGF1 -> IGF1R
IGF1R -> IRS1 group (IRS1, IRS2, IRS4, 121151851 [IRS3])
IRS1 group -> PIK3CD group (PIK3CD, PIK3CA, PIK3CB, PIK3R1, PIK3R2, 121154758 [PIK3R1_2_3])
PIK3CD group -> Phosphatidylinositol-3,4,5-trisphosphate
Phosphatidylinositol-3,4,5-trisphosphate -> 121151750 [PDPK1]/121167932 [PDPK1]
121151750 [PDPK1]/121167932 [PDPK1] -> AKT3/AKT1/AKT2 (phosphorylation)
AKT3/AKT1/AKT2 -| TSC1
INS -> INSR
INSR -> IRS1 group

Genes
HMGCR (121160269): hydroxymethylglutaryl-CoA reductase (NADPH) [K00021; EC 1.1.1.34]
FASN (121162599): (RefSeq) fatty acid synthase [K00665; EC 2.3.1.85]
GYS2 (121148302): glycogen synthase [K00693; EC 2.4.1.11]
GYS1 (121154856): glycogen synthase [K00693; EC 2.4.1.11]
PFKP (121147959): ATP-dependent 6-phosphofructokinase, platelet type isoform X1 [K00850; EC 2.7.1.11]
PFKM (121155526): (RefSeq) ATP-dependent 6-phosphofructokinase, muscle type isoform X1 [K00850; EC 2.7.1.11]
PFKL (121160694): (RefSeq) ATP-dependent 6-phosphofructokinase, liver type isoform X1 [K00850; EC 2.7.1.11]
PIK3CD (121161475): phosphatidylinositol 4,5-bisphosphate 3-kinase catalytic subunit delta isoform isoform X1 [K00922; EC 2.7.1.153]
PIK3CA (121171187): phosphatidylinositol 4,5-bisphosphate 3-kinase catalytic subunit alpha isoform isoform X1 [K00922; EC 2.7.1.153]
PIK3CB (121172364): phosphatidylinositol 4,5-bisphosphate 3-kinase catalytic subunit beta isoform [K00922; EC 2.7.1.153]
PFKFB3 (121148128): 6-phosphofructo-2-kinase / fructose-2,6-biphosphatase 3 [K01103; EC 2.7.1.105, 3.1.3.46]
MLYCD (121157875): malonyl-CoA decarboxylase [K01578; EC 4.1.1.9]
PCK2 (121149100): phosphoenolpyruvate carboxykinase (GTP) [K01596; EC 4.1.1.32]
PCK1 (121161628): phosphoenolpyruvate carboxykinase (GTP) [K01596; EC 4.1.1.32]
ACACB (121171948): acetyl-CoA carboxylase / biotin carboxylase 2 [K01946; EC 6.4.1.2, 6.3.4.14, 2.1.3.15]
121154758: phosphatidylinositol 3-kinase regulatory subunit gamma isoform X1 [K02649]
PIK3R1 (121155633): phosphatidylinositol 3-kinase regulatory subunit alpha isoform X1 [K02649]
PIK3R2 (121163290): phosphatidylinositol 3-kinase regulatory subunit beta [K02649]
EEF2 (121163232): (RefSeq) elongation factor 2 [K03234]
PPP2R1B (121154103): (RefSeq) serine/threonine-protein phosphatase 2A 65 kDa regulatory subunit A beta isoform isoform X1 [K03456]
PPP2R1A (121154920): (RefSeq) serine/threonine-protein phosphatase 2A 65 kDa regulatory subunit A alpha isoform [K03456]
FBP2 (121161994): (RefSeq) fructose-1,6-bisphosphatase isozyme 2 [K03841; EC 3.1.3.11]
FBP1 (121162058): (RefSeq) fructose-1,6-bisphosphatase 1 [K03841; EC 3.1.3.11]
ADRA1A (121146550): adrenergic receptor alpha-1A [K04135]
PPP2R2C (121146483): (RefSeq) protein phosphatase 2, regulatory subunit B, gamma isoform X1 [K04354]
PPP2R2A (121146670): (RefSeq) serine/threonine-protein phosphatase 2A 55 kDa regulatory subunit B alpha isoform isoform X1 [K04354]
PPP2R2B (121168142): (RefSeq) serine/threonine-protein phosphatase 2A 55 kDa regulatory subunit B beta isoform isoform X1 [K04354]
PPP2CA (121150686): (RefSeq) serine/threonine-protein phosphatase 2A catalytic subunit alpha isoform [K04382; EC 3.1.3.16]
PPP2CB (121165550): (RefSeq) serine/threonine-protein phosphatase 2A catalytic subunit beta isoform [K04382; EC 3.1.3.16]
MAP3K7 (121158767): mitogen-activated protein kinase kinase kinase 7 [K04427; EC 2.7.11.25]
AKT3 (121148020): RAC-gamma serine/threonine-protein kinase [K04456; EC 2.7.11.1]
AKT1 (121152823): RAC-alpha serine/threonine-protein kinase isoform X1 [K04456; EC 2.7.11.1]
AKT2 (121153647): RAC-beta serine/threonine-protein kinase isoform X1 [K04456; EC 2.7.11.1]
CCND1 (121150074): G1/S-specific cyclin-D1 isoform X1 [K04503]
INS (121150300): insulin [K04526]
INSR (121163108): (RefSeq) insulin receptor isoform X1 [K04527; EC 2.7.10.1]
RPS6KB2 (121150172): ribosomal protein S6 kinase beta [K04688; EC 2.7.11.1]
RPS6KB1 (121170362): ribosomal protein S6 kinase beta [K04688; EC 2.7.11.1]
CFTR (121170815): cystic fibrosis transmembrane conductance regulator [K05031; EC 5.6.1.6]
LEPR (121155335): leptin receptor isoform X1 [K05062]
IGF1R (121148868): (RefSeq) insulin-like growth factor 1 receptor isoform X1 [K05087; EC 2.7.10.1]
LEP (121170986): leptin [K05424]
IGF1 (121159418): insulin-like growth factor 1 [K05459]
CREB1 (121159431): cyclic AMP-responsive element-binding protein 1 [K05870]
CD36 (121150311): (RefSeq) platelet glycoprotein 4 [K06259]
121151750: 3-phosphoinositide-dependent protein kinase 1 [K06276; EC 2.7.11.1]
121167932: 3-phosphoinositide-dependent protein kinase 1 isoform X1 [K06276; EC 2.7.11.1]
CCNA2 (121147051): cyclin-A [K06627]
CCNA1 (121163535): cyclin-A [K06627]
121166312: cyclin-A [K06627]
IRS2 (121163580): insulin receptor substrate 2 [K07187]
LIPE (121153617): hormone-sensitive lipase [K07188; EC 3.1.1.79]
SLC2A4 (121169769): MFS transporter, SP family, solute carrier family 2 (facilitated glucose transporter), member 4 [K07191]
SREBF1 (121152457): (RefSeq) sterol regulatory element-binding protein 1 isoform X1 [K07197]
PRKAA1 (121154500): (RefSeq) 5'-AMP-activated protein kinase catalytic subunit alpha-1 isoform X1 [K07198; EC 2.7.11.31]
PRKAA2 (121155354): (RefSeq) 5'-AMP-activated protein kinase catalytic subunit alpha-2 [K07198; EC 2.7.11.31]
PRKAB2 (121168672): 5'-AMP-activated protein kinase, regulatory beta subunit [K07199]
PRKAB1 (121171954): 5'-AMP-activated protein kinase, regulatory beta subunit [K07199]
PRKAG1 (121155286): 5'-AMP-activated protein kinase, regulatory gamma subunit [K07200]
PRKAG3 (121160555): 5'-AMP-activated protein kinase, regulatory gamma subunit [K07200]
PRKAG2 (121170910): 5'-AMP-activated protein kinase, regulatory gamma subunit [K07200]
FOXO1 (121163732): forkhead box protein O1 [K07201]
121168039: forkhead box protein O1 [K07201]
PPARGC1A (121146843): alpha peroxisome proliferator-activated receptor gamma coactivator 1-alpha [K07202]
MTOR (121161492): serine/threonine-protein kinase mTOR [K07203; EC 2.7.11.1]
RPTOR (121162636): (RefSeq) regulatory-associated protein of mTOR isoform X1 [K07204]
EIF4EBP1 (121149544): (RefSeq) eukaryotic translation initiation factor 4E-binding protein 1 [K07205]
TSC1 (121172442): tuberous sclerosis 1 [K07206]
RHEB (121170729): Ras homolog enriched in brain [K07208]
HNF4A (121157087): hepatocyte nuclear factor 4-alpha [K07292]
ADIPOQ (121171249): adiponectin [K07296]
ADIPOR2 (121151020): adiponectin receptor [K07297]
ADIPOR1 (121159953): adiponectin receptor [K07297]
STK11 (121163219): serine/threonine-protein kinase 11 [K07298; EC 2.7.11.1]
CAMKK2 (121160889): calcium/calmodulin-dependent protein kinase kinase 2 [K07359; EC 2.7.11.17]
RAB2A (121166045): (RefSeq) ras-related protein Rab-2A isoform X1 [K07877]
RAB14 (121145029): (RefSeq) ras-related protein Rab-14 isoform X1 [K07881]
RAB8A (121163380): (RefSeq) ras-related protein Rab-8A isoform X1 [K07901]
RAB10 (121164733): (RefSeq) ras-related protein Rab-10 [K07903]
RAB11B (121163126): (RefSeq) ras-related protein Rab-11B [K07905]
STRADA (121162475): STE20-related kinase adapter protein alpha [K08271]
CAB39 (121151091): calcium binding protein 39 [K08272]
CAB39L (121163704): calcium binding protein 39 [K08272]
EEF2K (121151619): elongation factor 2 kinase [K08292; EC 2.7.11.20]
PPARG (121166115): peroxisome proliferator-activated receptor gamma [K08530]
CPT1A (121150135): carnitine O-palmitoyltransferase 1, liver isoform [K08765; EC 2.3.1.21]
121150174: carnitine O-palmitoyltransferase 1, liver isoform [K08765; EC 2.3.1.21]
CREB5 (121145888): cyclic AMP-responsive element-binding protein 5 [K09047]
CREB3 (121144611): cyclic AMP-responsive element-binding protein 3 [K09048]
CREB3L1 (121156555): cyclic AMP-responsive element-binding protein 3 [K09048]
CREB3L3 (121163237): cyclic AMP-responsive element-binding protein 3 [K09048]
121166463: cyclic AMP-responsive element-binding protein 3 [K09048]
CREB3L4 (121168640): cyclic AMP-responsive element-binding protein 3 [K09048]
CREB3L2 (121171000): cyclic AMP-responsive element-binding protein 3 [K09048]
FOXO3 (121158803): forkhead box protein O3 [K09408]
ACACA (121170470): acetyl-CoA carboxylase / biotin carboxylase 1 [K11262; EC 6.4.1.2, 6.3.4.14, 2.1.3.15]
PPP2R3C (121148875): (RefSeq) serine/threonine-protein phosphatase 2A regulatory subunit B'' subunit gamma [K11583]
121166478: serine/threonine-protein phosphatase 2A regulatory subunit B'' subunit beta-like isoform X1 [K11583]
121168551: serine/threonine-protein phosphatase 2A regulatory subunit B'' subunit beta-like isoform X1 [K11583]
PPP2R3A (121172546): (RefSeq) serine/threonine-protein phosphatase 2A regulatory subunit B'' subunit alpha isoform X1 [K11583]
PPP2R5B (121150070): (RefSeq) serine/threonine-protein phosphatase 2A 56 kDa regulatory subunit beta isoform [K11584]
PPP2R5C (121152853): (RefSeq) serine/threonine-protein phosphatase 2A 56 kDa regulatory subunit gamma isoform isoform X1 [K11584]
PPP2R5E (121153052): (RefSeq) serine/threonine-protein phosphatase 2A 56 kDa regulatory subunit epsilon isoform isoform X1 [K11584]
PPP2R5D (121158586): (RefSeq) serine/threonine-protein phosphatase 2A 56 kDa regulatory subunit delta isoform isoform X1 [K11584]
PPP2R5A (121160029): (RefSeq) serine/threonine-protein phosphatase 2A 56 kDa regulatory subunit alpha isoform [K11584]
ELAVL1 (121163123): (RefSeq) ELAV-like protein 1 isoform X1 [K13088]
IRS1 (121158188): insulin receptor substrate 1 [K16172]
AKT1S1 (121154891): (RefSeq) proline-rich AKT1 substrate 1 isoform X1 [K16184]
121166466: CREB-regulated transcription coactivator 2 [K16333]
CRTC2 (121168409): CREB-regulated transcription coactivator 2 [K16333]
121151851: insulin receptor substrate 3 [K17445]
IRS4 (121169504): insulin receptor substrate 4 [K17446]
121168096: STE20-related kinase adapter protein beta [K17532]
TBC1D1 (121146556): (RefSeq) TBC1 domain family member 1 isoform X1 [K18341]
PFKFB1 (121168169): 6-phosphofructo-2-kinase / fructose-2,6-biphosphatase 1 [K19028; EC 2.7.1.105, 3.1.3.46]
PFKFB2 (121160000): 6-phosphofructo-2-kinase / fructose-2,6-biphosphatase 2 [K19029; EC 2.7.1.105, 3.1.3.46]
PFKFB4 (121165674): 6-phosphofructo-2-kinase / fructose-2,6-biphosphatase 4 [K19030; EC 2.7.1.105, 3.1.3.46]
CPT1B (121163974): carnitine O-palmitoyltransferase 1, muscle isoform [K19523; EC 2.3.1.21]
CPT1C (121154881): carnitine O-palmitoyltransferase 1, brain isoform [K19524; EC 2.3.1.21]
ULK1 (121160944): (RefSeq) serine/threonine-protein kinase ULK1 isoform X1 [K21357; EC 2.7.11.1]
CIDEA (121166043): cell death activator CIDE-A [K25893]

This pathway is AMPK signaling pathway - Ochotona curzoniae (black-lipped pika).
KEGG pathway ocz04152
Class: Environmental Information Processing > Signal transduction
